Organism: [Pasteurella] mairii. Proteins placed by automatic annotation (unreviewed entries).

Sub-pathway: N(2)-acetyl-L-ornithine from L-glutamate
Step 1 of 4: amino-acid N-acetyltransferase (EC 2.3.1.1). Genes: argA (NCTC10699_01385, A0A379B577)
  L-glutamate + acetyl-CoA = N-acetyl-L-glutamate + CoA + H(+) [RHEA:24292]
Step 2 of 4: acetylglutamate kinase (EC 2.7.2.8). Genes: argB (NCTC10699_01819, A0A379B6F2)
  N-acetyl-L-glutamate + ATP = N-acetyl-L-glutamyl 5-phosphate + ADP [RHEA:14629]
Step 3 of 4: N-acetyl-gamma-glutamyl-phosphate reductase (EC 1.2.1.38). Genes: argC (NCTC10699_01820, A0A379B7G2)
  N-acetyl-L-glutamate 5-semialdehyde + phosphate + NADP(+) = N-acetyl-L-glutamyl 5-phosphate + NADPH + H(+) [RHEA:21588]
Step 4 of 4: acetylornithine transaminase (EC 2.6.1.11). Genes: argD (NCTC10699_01143, A0A379B4V6)
  N(2)-acetyl-L-ornithine + 2-oxoglutarate = N-acetyl-L-glutamate 5-semialdehyde + L-glutamate [RHEA:18049]

Sub-pathway: carbamoyl phosphate from bicarbonate
Step 1 of 1: carbamoyl-phosphate synthase (glutamine-hydrolyzing) (EC 6.3.5.5). Genes: carA (NCTC10699_01431, A0A379B6S2)
  hydrogencarbonate + L-glutamine + 2 ATP + H2O = carbamoyl phosphate + L-glutamate + 2 ADP + phosphate + 2 H(+) [RHEA:18633]
  L-glutamine + H2O = L-glutamate + NH4(+) [RHEA:15889]
Step 1 of 1: carbamoyl-phosphate synthase (glutamine-hydrolyzing) (EC 6.3.5.5); carbamoyl-phosphate synthase (ammonia) (EC 6.3.4.16). Genes: carB (NCTC10699_01430, A0A379B6A9)
  hydrogencarbonate + L-glutamine + 2 ATP + H2O = carbamoyl phosphate + L-glutamate + 2 ADP + phosphate + 2 H(+) [RHEA:18633]
  hydrogencarbonate + NH4(+) + 2 ATP = carbamoyl phosphate + 2 ADP + phosphate + 2 H(+) [RHEA:18029]

Sub-pathway: L-arginine from L-ornithine and carbamoyl phosphate
Step 2 of 3: argininosuccinate synthase (EC 6.3.4.5). Genes: argG (NCTC10699_01273, A0A379B526)
  L-citrulline + L-aspartate + ATP = 2-(N(omega)-L-arginino)succinate + AMP + diphosphate + H(+) [RHEA:10932]
Step 3 of 3: argininosuccinate lyase (EC 4.3.2.1). Genes: argH_2 (NCTC10699_01818, A0A379B6J2)
  2-(N(omega)-L-arginino)succinate = fumarate + L-arginine [RHEA:24020]

Not placed at a step:
Other members. Genes: argR (NCTC10699_01069, A0A379B4M0)

Pathway: L-arginine biosynthesis (amino-acid biosynthesis) in [Pasteurella] mairii.
